Glycerol degradation via glycerol kinase pathway in Micromonospora eburnea

Class: Polyol metabolism. Proteins placed by automatic annotation (unreviewed entries).

Sub-pathway: sn-glycerol 3-phosphate from glycerol
Step 1 of 1: glycerol kinase (EC 2.7.1.30). Genes: glpK (GA0070604_5427, A0A1C6VGG2)
  glycerol + ATP = sn-glycerol 3-phosphate + ADP + H(+) [RHEA:21644]
